Coenzyme metabolism > iron-sulfur cluster assembly machinery > mitochondrial ISC system
Olea europaea, MapMan bin assignment (PLAZA 5.0)

Identifier: 7.11.2
Parent bin: Coenzyme metabolism > iron-sulfur cluster assembly machinery
Child terms with annotated genes: Coenzyme metabolism > iron-sulfur cluster assembly machinery > mitochondrial ISC system > assembly phase (10); Coenzyme metabolism > iron-sulfur cluster assembly machinery > mitochondrial ISC system > transfer phase (13); Coenzyme metabolism > iron-sulfur cluster assembly machinery > mitochondrial ISC system > export machinery (3)

Coenzyme metabolism > iron-sulfur cluster assembly machinery > mitochondrial ISC system > assembly phase (10):
- Oeu025479.1
- Oeu057356.2
- Oeu005644.2
- Oeu037169.1
- Oeu036601.1
- Oeu026966.2
- Oeu035996.1
- Oeu040834.1
- Oeu014312.1
- Oeu052950.1

Coenzyme metabolism > iron-sulfur cluster assembly machinery > mitochondrial ISC system > transfer phase (13):
Oeu020166.1 Oeu030509.1 Oeu024811.2 Oeu022318.1 Oeu054399.2 Oeu010514.1 Oeu010202.1 Oeu026593.1 Oeu016511.2 Oeu045017.1 Oeu030507.2 Oeu033796.1 Oeu014205.1

Coenzyme metabolism > iron-sulfur cluster assembly machinery > mitochondrial ISC system > export machinery (3):
Oeu034745.1 Oeu023896.3 Oeu034744.1
